L4m_c (haecon-GEM): Glycerophospholipid metabolism
Organism: Haemonchus contortus
12 reactions and 20 genes.

reaction | equation | compartment | EC | gene rule | PMID
acyl-CoA:sn-glycerol-3-phosphate 1-O-acyltransferase | sn-glycerol-3-phosphate + acyl-CoA pool → CoA + 1-acylglycerol-3P pool | mitochondria | 2.3.1.15 | V3C99_015203 or V3C99_017416 | -
acyl-CoA:1-acyl-sn-glycerol-3-phosphate 2-O-acyltransferase | 1-acylglycerol-3P pool + acyl-CoA pool → CoA + phosphatidate-CL pool | mitochondria | 2.3.1.51 | V3C99_003853 or V3C99_015392 or V3C99_017043 or V3C99_018559 | -
MAR00581 | CTP + H+ + phosphatidate-CL pool → CDP-diacylglycerol-CL pool + PPi | mitochondria | 2.7.7.41 | V3C99_009634 | -
1,2-diacyl-sn-glycerol 3-phosphate phosphohydrolase | H2O + phosphatidate-LD-PE pool → 1,2-diacylglycerol-LD-PE pool + Pi | cytosol | 3.1.3.4 | V3C99_010606 or V3C99_012321 or V3C99_014798 | -
Acyl-CoA:1-acyl-sn-glycero-3-phosphocholine O-acyltransferase | 2-lysolecithin pool + acyl-CoA pool → CoA + PC-LD pool | cytosol | 2.3.1.23 | V3C99_007516 | -
phosphatidylethanolamine 2-acylhydrolase | H2O + PE-LD pool → 1-acyl-PE pool + H+ + fatty acid pool | cytosol | 3.1.1.4 | V3C99_002843 or V3C99_013268 or V3C99_013269 or V3C99_017598 or V3C99_018498 | -
MAR07597 | alkyl-glycerone-3-phosphate + 2 H+ + NADPH + fatty acid pool → 2-acyl-1-alkyl-sn-glycero-3-phosphate + H2O + NADP+ | cytosol | - | - | -
CTP:ethanolamine-phosphate cytidylyltransferase | CTP + ethanolamine-phosphate + H+ → CDP-ethanolamine + PPi | cytosol | 2.7.7.14 | V3C99_017156 | -
MAR07591 | NADP+ + 1-acylglycerol-3P pool → acylglycerone-phosphate + H+ + NADPH | cytosol | 1.1.1.2 | V3C99_000626 | -
1-Acyl-glycerone-3-phosphate:long-chain-alcohol O-3-phospho-2-oxopropanyltransferase | acylglycerone-phosphate + Hydroxy Alkyl Chain → alkyl-glycerone-3-phosphate + H+ + fatty acid pool | peroxisome | 2.5.1.26 | V3C99_000194 | -
plasmanylethanolamine,ferrocytochrome b5:oxygen oxidoreductase (plasmenylethanolamine-forming) | 1-alkyl-2-acylglycerophosphoethanolamine + H+ + NADPH + O2 → 2 H2O + NADP+ + O-1-alk-1-enyl-2-acyl-sn-glycero-3-phosphoethanolamine | cytosol | 1.14.99.19 | - | -
Cardiolipin Synthase (Homo Sapiens) | PG-CL pool + CDP-diacylglycerol-CL pool → CL pool + CMP + H+ | cytosol | 2.3.1.21 | V3C99_015308 | -

Genes: V3C99_015203, V3C99_017416, V3C99_003853, V3C99_015392, V3C99_017043, V3C99_018559, V3C99_009634, V3C99_010606, V3C99_012321, V3C99_014798, V3C99_007516, V3C99_002843, V3C99_013268, V3C99_013269, V3C99_017598, V3C99_018498, V3C99_017156, V3C99_000626, V3C99_000194, V3C99_015308